Target: Chmp3
Organism: Mus musculus (translated from human by orthology)
Evidence: text mining, prediction, high-throughput screens or automatic expansion of pathway diagrams; not curated as such by hand
Identifier: Q9CQ10
Protein name: Charged multivesicular body protein 3

Text-mined or predicted regulation:
- Csnk1e acts on Chmp3 [NetworKIN; PMID 17570479]
- Csnk2a2 (Casein kinase II subunit alpha') acts on Chmp3 [NetworKIN; PMID 17570479]
- Transcription factors without a cited paper, each regulates transcription of Chmp3: Cebpa, Ctcf, E2f4, Egr1, Fos, Foxa1, Foxp1, Gata2, Hnf4a, Spi1, Stat1, Tfap2c [PAZAR, DoRothEA confidence D]; Jun, Jund [ENCODE-proximal]; Mitf [ARACNe-GTEx, PAZAR, DoRothEA confidence D]; Tcf4 [ReMap, DoRothEA confidence D]